Organism: Peribacillus butanolivorans PHB-7a, genome GCF_003410415.1 (Bacilli); 11 of 15 orthologous groups of one pathway present.

- NuoB, NADH:ubiquinone oxidoreductase 20 kD subunit (chain B) or related Fe-S oxidoreductase (COG0377; EC 7.1.1.2): DTO10_RS10645 (WP_176527554.1, 158 aa)
- NuoD, NADH:ubiquinone oxidoreductase 49 kD subunit (chain D) (COG0649; EC 7.1.1.2): DTO10_RS10635 (WP_098177153.1, 366 aa)
- NuoK, NADH:ubiquinone oxidoreductase subunit 11 or 4L (chain K) (COG0713; EC 7.1.1.2): DTO10_RS10615 (WP_056524221.1, 104 aa)
- NuoA, NADH:ubiquinone oxidoreductase subunit 3 (chain A) (COG0838; EC 7.1.1.2): DTO10_RS10650 (WP_098177150.1, 124 aa)
- NuoJ, NADH:ubiquinone oxidoreductase subunit 6 (chain J) (COG0839; EC 7.1.1.2): DTO10_RS10620 (WP_116821199.1, 174 aa)
- NuoC, NADH:ubiquinone oxidoreductase 27 kD subunit (chain C) (COG0852; EC 7.1.1.2): DTO10_RS10640 (WP_116821200.1, 406 aa)
- NuoH, NADH:ubiquinone oxidoreductase subunit 1 (chain H) (COG1005; EC 7.1.1.2): DTO10_RS10630 (WP_053348493.1, 335 aa)
- NuoN, NADH:ubiquinone oxidoreductase subunit 2 (chain N) (COG1007; EC 7.1.1.2): DTO10_RS10600 (WP_098177158.1, 508 aa)
- NuoM, NADH:ubiquinone oxidoreductase subunit 4 (chain M) (COG1008; EC 7.1.1.2): DTO10_RS10605 (WP_098177157.1, 507 aa)
- NuoL, Membrane H+-translocase/NADH:ubiquinone oxidoreductase subunit 5 (chain L)/Multisubunit Na+/H+ antiporter, MnhA subunit (COG1009; EC 7.1.1.2): DTO10_RS09300 (WP_116821132.1, 800 aa), DTO10_RS10610 (WP_116821198.1, 623 aa)
- NuoI, Formate hydrogenlyase subunit 6/NADH:ubiquinone oxidoreductase 23 kD subunit (chain I) (COG1143; EC 7.1.1.2): DTO10_RS10625 (WP_098177154.1, 139 aa)
Not found in this genome: NuoG (COG1034), NuoF (COG1894), NuoE (COG1905), NDUFA12 (COG3761)

Pathway or system: NADH dehydrogenase.
